Thymidylate biosynthesis in Mariniflexile TRM1-10

Genome GCF_003425985.1 (Bacteroidota); 2 of 7 orthologous groups present.

- Dut, dUTP pyrophosphatase (dUTPase) (COG0756; EC 3.6.1.23): CJ739_RS07155 (WP_117173822.1, 144 aa)
- ThyA, Thymidylate synthase (COG0207; EC 2.1.1.45): CJ739_RS10250 (WP_117174975.1, 284 aa)
Not found in this genome: NrdD (COG1328), Dcd (COG0717), Dut2 (COG4508), ThyX (COG1351), Tmk (COG0125)
